Organism: Acetivibrio thermocellus ATCC 27405. Proteins placed by automatic annotation (unreviewed entries).

Sub-pathway: dimethylallyl diphosphate from (2E)-4-hydroxy-3-methylbutenyl diphosphate
Step 1 of 1: 4-hydroxy-3-methylbut-2-enyl diphosphate reductase (EC 1.17.7.4). Genes: ispH (Cthe_0714, A3DDC0)
  dimethylallyl diphosphate + 2 oxidized [2Fe-2S]-[ferredoxin] + H2O = (2E)-4-hydroxy-3-methylbut-2-enyl diphosphate + 2 reduced [2Fe-2S]-[ferredoxin] + 2 H(+) [RHEA:24825]
  isopentenyl diphosphate + 2 oxidized [2Fe-2S]-[ferredoxin] + H2O = (2E)-4-hydroxy-3-methylbut-2-enyl diphosphate + 2 reduced [2Fe-2S]-[ferredoxin] + 2 H(+) [RHEA:24488]

Pathway: dimethylallyl diphosphate biosynthesis (isoprenoid biosynthesis) in Acetivibrio thermocellus ATCC 27405.
